MapMan bin: Vesicle trafficking > ER export trafficking > protein cargo receptor activities > membrane protein cargo receptor (CNIH)
Species: Lupinus albus
Database: MapMan bin assignment (PLAZA 5.0)
Identifier: 22.1.2.2
Parent bin: Vesicle trafficking > ER export trafficking > protein cargo receptor activities

Genes assigned to this bin (5):
- Lalb_Chr05g0214651
- Lalb_Chr05g0225311
- Lalb_Chr16g0379811
- Lalb_Chr16g0389581
- Lalb_Chr25g0287561
